Pentose phosphate pathway in Klebsiella sp 1 1 55
Subsystem of AGORA2 Klebsiella sp 1 1 55, a genome-scale metabolic model of Klebsiella sp 1 1 55, version 2.01. It holds 29 reactions and 42 genes.
Reactions are grouped by the subsystem they have in other AGORA2 strains.

1. 5-dehydro-D-gluconate reductase, EC 1.1.1.69
   5-Dehydro-D-gluconate + H+ + NADPH <=> D-gluconate + NADP+  (cytoplasm)
   Genes: 469608.3.peg.4434
   MetaNetX MNXR7181

2. gluconate 2-dehydrogenase (acceptor), EC 1.1.99.3
   FAD + D-gluconate => 2-Dehydro-D-gluconate + FADH2  (cytoplasm)
   Genes: 469608.3.peg.611 and 469608.3.peg.612 and 469608.3.peg.613
   MetaNetX MNXR82947

3. D-Glucono-1,5-lactone lactonohydrolase, EC 3.1.1.17
   Gluconolactone + H2O <=> D-gluconate + H+  (cytoplasm)
   Genes: 469608.3.peg.3611 or 469608.3.peg.4192
   MetaNetX MNXR5689

4. gluconokinase, EC 2.7.1.12
   ATP + D-gluconate => 6-Phospho-D-gluconate + ADP + H+  (cytoplasm)
   Genes: 469608.3.peg.3800 or 469608.3.peg.4435
   Rhea 19436; KEGG R01737; MetaNetX MNXR100390

5. 6-phosphogluconate dehydratase, EC 4.2.1.12
   6-Phospho-D-gluconate => 2-Dehydro-3-deoxy-D-gluconate 6-phosphate + H2O  (cytoplasm)
   Genes: 469608.3.306_2.peg
   MetaNetX MNXR1874

6. 2-dehydro-3-deoxy-D-gluconate-6-phosphate, EC 4.1.2.14
   2-Dehydro-3-deoxy-D-gluconate 6-phosphate <=> Glyceraldehyde 3-phosphate + Pyruvate  (cytoplasm)
   Genes: 469608.3.307_1.peg
   MetaNetX MNXR55318

7. 2-Deoxy-D-ribose-5-phosphate acetaldehyde-lyase, EC 4.1.2.4
   2-deoxy-D-ribose 5-phosphate(2-) <=> Acetaldehyde + Glyceraldehyde 3-phosphate  (cytoplasm)
   Genes: 469608.3.peg.4488
   MetaNetX MNXR50871

8. Transaldolase, EC 2.2.1.2
   Glyceraldehyde 3-phosphate + Sedoheptulose 7-phosphate <=> D-Erythrose 4-phosphate + D-Fructose 6-phosphate  (cytoplasm)
   Genes: 469608.3.112_41.peg or 469608.3.2271_41.peg or 469608.3.4460_41.peg
   KEGG R01827; MetaNetX MNXR104715

9. Sedoheptulose 1,7-bisphosphate D-glyceraldehyde-3-phosphate-lyase, EC 4.1.2.13
   Sedoheptulose 1,7-bisphosphate <=> Dihydroxyacetone phosphate + D-Erythrose 4-phosphate  (cytoplasm)
   Genes: 469608.3.peg.1642 or 469608.3.peg.2398 or 469608.3.peg.3283
   MetaNetX MNXR2186

10. Transketolase, EC 2.2.1.1
   D-Erythrose 4-phosphate + D-xylulose 5-phosphate(2-) <=> D-Fructose 6-phosphate + Glyceraldehyde 3-phosphate  (cytoplasm)
   Genes: 469608.3.111_42.peg or 469608.3.1917_44.peg or 469608.3.1918_43.peg or 469608.3.2272_42.peg or 469608.3.2273_42.peg or 469608.3.2663_44.peg or 469608.3.2664_43.peg
   KEGG R01830; MetaNetX MNXR104869

11. Transketolase, EC 2.2.1.1
   alpha-D-Ribose 5-phosphate + D-xylulose 5-phosphate(2-) <=> Glyceraldehyde 3-phosphate + Sedoheptulose 7-phosphate  (cytoplasm)
   Genes: 469608.3.111_42.peg or 469608.3.1917_44.peg or 469608.3.1918_43.peg or 469608.3.2272_42.peg or 469608.3.2273_42.peg or 469608.3.2663_44.peg or 469608.3.2664_43.peg
   MetaNetX MNXR104868

12. ATPSedoheptulose 7-phosphate 1-phosphotransferase, EC 2.7.1.11
   ATP + Sedoheptulose 7-phosphate => ADP + H+ + Sedoheptulose 1,7-bisphosphate  (cytoplasm)
   Genes: 469608.3.peg.4889 or 469608.3.peg.4920
   MetaNetX MNXR4174

13. Phosphogluconate Dehydrogenase, EC 1.1.1.351, 1.1.1.44
   6-Phospho-D-gluconate + NADP+ => CO2 + NADPH + D-ribulose 5-phosphate(2-)  (cytoplasm)
   Genes: 469608.3.1689_18.peg
   Rhea 10119; KEGG R01528; MetaNetX MNXR100389

14. Ribulose 5-Phosphate 3-Epimerase, EC 5.1.3.1
   D-ribulose 5-phosphate(2-) <=> D-xylulose 5-phosphate(2-)  (cytoplasm)
   Genes: 469608.3.peg.3846
   KEGG R01529; MetaNetX MNXR104083

15. Ribose-5-Phosphate Isomerase, EC 5.3.1.6
   alpha-D-Ribose 5-phosphate <=> D-ribulose 5-phosphate(2-)  (cytoplasm)
   Genes: 469608.3.2270_40.peg or 469608.3.3278_39.peg
   MetaNetX MNXR104084

16. Deoxyribokinase, EC 2.7.1.15
   ATP + 2-deoxy-D-ribose => 2-deoxy-D-ribose 5-phosphate(2-) + ADP + H+  (cytoplasm)
   Genes: 469608.3.peg.1164 or 469608.3.peg.1735 or 469608.3.peg.2399 or 469608.3.peg.3459
   Rhea 30874; KEGG R02750; MetaNetX MNXR97781

17. 2-Deoxy-D-Ribose 1-Phosphate 1, 5-Phosphomutase Ec:5.4.2.7
   2-Deoxy-D-ribose 1-phosphate <=> 2-deoxy-D-ribose 5-phosphate(2-)  (cytoplasm)
   Genes: 469608.3.peg.4486
   MetaNetX MNXR4396

18. beta-D-Glucose-6-phosphateNADP+ 1-oxoreductase, EC 1.1.1.49
   beta-D-glucose 6-phosphate + NADP+ <=> 6-phospho-D-glucono-1,5-lactone + H+ + NADPH  (cytoplasm)
   Genes: 469608.3.305_46.peg
   MetaNetX MNXR2456

19. 6-Phosphogluconolactonase, EC 3.1.1.31
   6-phospho-D-glucono-1,5-lactone + H2O => 6-Phospho-D-gluconate + H+  (cytoplasm)
   Genes: 469608.3.1863_32.peg
   Rhea 12559; KEGG R02035; MetaNetX MNXR102539

20. glucose 6-phosphate dehydrogenase
   D-Glucose 6-phosphate + NADP+ => 6-phospho-D-glucono-1,5-lactone + H+ + NADPH  (cytoplasm)
   Genes: 469608.3.305_46.peg

21. Glucose dehydrogenase (ubiquinone-8 as acceptor), periplasmatic
   D-glucose [periplasm] + H2O [periplasm] + Ubiquinone-8 [cytoplasm] => D-gluconate [periplasm] + H+ [periplasm] + Ubiquinol-8 [cytoplasm]

22. beta-D-Glucose:quinone 1-oxoreductase (menaquinone)
   beta D-glucose + Menaquinone 8 <=> Gluconolactone + Menaquinol 8  (cytoplasm)
   Genes: 469608.3.4338_17.peg

23. beta-D-Glucose:quinone 1-oxoreductase (ubiquinone), irreversible
   beta D-glucose + Ubiquinone-8 => Gluconolactone + Ubiquinol-8  (cytoplasm)
   Genes: 469608.3.4338_17.peg

24. Phosphopentomutase, EC 5.4.2.-, 5.4.2.2, 5.4.2.7
   alpha-D-Ribose 1-phosphate <=> alpha-D-Ribose 5-phosphate  (cytoplasm)
   Genes: 469608.3.peg.4486
   MetaNetX MNXR103115

25. Phosphoribosylpyrophosphate Synthetase, EC 2.7.6.1
   ATP + alpha-D-Ribose 5-phosphate <=> AMP + H+ + 5-Phospho-alpha-D-ribose 1-diphosphate  (cytoplasm)
   Genes: 469608.3.peg.444
   MetaNetX MNXR103215

26. Ribokinase, EC 2.7.1.15
   ATP + D-ribose => ADP + H+ + alpha-D-Ribose 5-phosphate  (cytoplasm)
   Genes: 469608.3.peg.1164 or 469608.3.peg.1735 or 469608.3.peg.2399 or 469608.3.peg.3459
   MetaNetX MNXR103431

27. D-Ribulokinase, EC 2.7.1.47
   ATP + D-ribulose => ADP + H+ + D-ribulose 5-phosphate(2-)  (cytoplasm)
   Genes: 469608.3.peg.4411

28. L-ribulokinase (L-ribulose), EC 2.7.1.16
   ATP + L-Ribulose => ADP + H+ + L-Ribulose 5-phosphate  (cytoplasm)
   Genes: 469608.3.peg.4411
   MetaNetX MNXR5448

29. Xylulokinase, EC 2.7.1.17
   ATP + D-xylulose => ADP + H+ + D-xylulose 5-phosphate(2-)  (cytoplasm)
   Genes: 469608.3.peg.1645 or 469608.3.peg.3667
   KEGG R01639; MetaNetX MNXR105255